A KEGG organism pathway
Organism: Streptomyces camelliae (Prokaryotes > Bacteria > Actinomycetota > Streptomyces)
Projected from a reference pathway through KEGG orthologs, so not all of it need apply to this organism.

Reactions
* cis-4-Hydroxy-D-proline => 1-Pyrroline-4-hydroxy-2-carboxylate. cis-4-Hydroxy-D-proline + Acceptor <=> 1-Pyrroline-4-hydroxy-2-carboxylate + Reduced acceptor (R11428, EC 1.5.99.-). Catalysed by D-hydroxyproline dehydrogenase subunit beta: O1G22_06495.
* 1-Pyrroline-4-hydroxy-2-carboxylate => 2,5-Dioxopentanoate. 1-Pyrroline-4-hydroxy-2-carboxylate + H2O <=> 2,5-Dioxopentanoate + Ammonia (R02280, EC 3.5.4.22). Catalysed by 1-pyrroline-4-hydroxy-2-carboxylate deaminase: O1G22_06510.
* cis-4-Hydroxy-D-proline => 1-Pyrroline-4-hydroxy-2-carboxylate. cis-4-Hydroxy-D-proline + Oxygen <=> 1-Pyrroline-4-hydroxy-2-carboxylate + Hydrogen peroxide (R04221, EC 1.4.3.3). Catalysed by D-amino-acid oxidase: O1G22_07050.
* D-Arginine => D-Ornithine. D-Arginine + H2O <=> D-Ornithine + Urea (R02458, EC 3.5.3.10). Catalysed by guanidinobutyrase / D-arginase: speB (O1G22_26885).
* D-Ornithine => 5-Amino-2-oxopentanoic acid. D-Ornithine + H2O + Oxygen <=> 5-Amino-2-oxopentanoic acid + Ammonia + Hydrogen peroxide (R02457, EC 1.4.3.3). Catalysed by D-amino-acid oxidase: O1G22_07050.
* D-Arginine => 5-Guanidino-2-oxopentanoate. D-Arginine + H2O + Oxygen <=> 5-Guanidino-2-oxopentanoate + Ammonia + Hydrogen peroxide (R02923, EC 1.4.3.3). Catalysed by D-amino-acid oxidase: O1G22_07050.
* L-Alanine <=> D-Alanine (R00401, EC 5.1.1.1). Catalysed by alanine racemase: alr (O1G22_16835).
* D-Alanine => D-Alanyl-D-alanine. ATP + 2 D-Alanine <=> ADP + Orthophosphate + D-Alanyl-D-alanine (R01150, EC 6.3.2.4). Catalysed by D-alanine-D-alanine ligase: O1G22_12720.
* L-Aspartate <=> D-Aspartate (R00491, EC 5.1.1.13). Catalysed by aspartate racemase: O1G22_01735, O1G22_42635.
* D-Glutamine => D-Glutamate. D-Glutamine + H2O <=> D-Glutamate + Ammonia (R01579, EC 3.5.1.2). Catalysed by glutaminase: O1G22_37180; phosphoribosylformylglycinamidine synthase subunit PurQ / glutaminase: purQ (O1G22_21940).
* D-Glutamate => UDP-N-acetylmuramoyl-L-alanyl-D-glutamate. ATP + UDP-N-acetylmuramoyl-L-alanine + D-Glutamate <=> ADP + Orthophosphate + UDP-N-acetylmuramoyl-L-alanyl-D-glutamate (R02783, EC 6.3.2.9). Catalysed by UDP-N-acetylmuramoylalanine--D-glutamate ligase: murD (O1G22_30780).
* L-Glutamate <=> D-Glutamate (R00260, EC 5.1.1.3). Catalysed by glutamate racemase: O1G22_37015.
* D-Cysteine => Pyruvate. D-Cysteine + H2O <=> Hydrogen sulfide + Ammonia + Pyruvate (R01874, EC 4.4.1.15). Catalysed by D-cysteine desulfhydrase: O1G22_05800.
* L-Proline <=> D-Proline (R01255, EC 5.1.1.4). Catalysed by proline racemase: O1G22_06515.
* D-Proline => 1-Pyrroline-2-carboxylate. D-Proline + Oxygen <=> 1-Pyrroline-2-carboxylate + Hydrogen peroxide (R02894, EC 1.4.3.3). Catalysed by D-amino-acid oxidase: O1G22_07050.
* LL-2,6-Diaminoheptanedioate <=> meso-2,6-Diaminoheptanedioate (R02735, EC 5.1.1.7). Catalysed by diaminopimelate epimerase: dapF (O1G22_11385).
* meso-2,6-Diaminoheptanedioate => L-Lysine. meso-2,6-Diaminoheptanedioate <=> L-Lysine + CO2 (R00451, EC 4.1.1.20). Catalysed by diaminopimelate decarboxylase: lysA (O1G22_13990), O1G22_25120.

The pathway described above: D-Amino acid metabolism - Streptomyces camelliae
KEGG pathway scaj00470
Class: Metabolism > Metabolism of other amino acids
